Organism: Croceibacterium atlanticum 26DY36, genome GCF_001008165.2 (Alphaproteobacteria); 16 of 20 orthologous groups of one pathway present.

- PurF, Glutamine phosphoribosylpyrophosphate amidotransferase (COG0034; EC 2.4.2.14): WYH_RS01405 (WP_046902406.1, 492 aa)
  5-phospho-beta-D-ribosylamine + L-glutamate + diphosphate = 5-phospho-alpha-D-ribose 1-diphosphate + L-glutamine + H2O
- PurD, Phosphoribosylamine-glycine ligase (COG0151; EC 6.3.4.13): WYH_RS11045 (WP_046903876.1, 431 aa)
  5-phospho-beta-D-ribosylamine + glycine + ATP = N(1)-(5-phospho-beta-D-ribosyl)glycinamide + ADP + phosphate + H(+)
- PurN, Folate-dependent phosphoribosylglycinamide formyltransferase (COG0299; EC 2.1.2.2): WYH_RS05515 (WP_046903042.1, 320 aa)
  N(1)-(5-phospho-beta-D-ribosyl)glycinamide + (6R)-10-formyltetrahydrofolate = N(2)-formyl-N(1)-(5-phospho-beta-D-ribosyl)glycinamide + (6S)-5,6,7,8-tetrahydrofolate + H(+)
- PurU, Formyltetrahydrofolate hydrolase (COG0788; EC 3.5.1.10): WYH_RS14055 (WP_046904333.1, 283 aa)
  (6R)-10-formyltetrahydrofolate + H2O = (6S)-5,6,7,8-tetrahydrofolate + formate + H(+)
- PurL1, Phosphoribosylformylglycinamidine (FGAM) synthase, synthetase domain (COG0046; EC 6.3.5.3): WYH_RS01960 (WP_046902488.1, 745 aa)
  N(2)-formyl-N(1)-(5-phospho-beta-D-ribosyl)glycinamide + L-glutamine + ATP + H2O = 2-formamido-N(1)-(5-O-phospho-beta-D-ribosyl)acetamidine + L-glutamate + ADP + phosphate + H(+)
- PurL2, Phosphoribosylformylglycinamidine (FGAM) synthase, glutamine amidotransferase domain (COG0047; EC 6.3.5.3): WYH_RS05210 (WP_046902996.1, 226 aa)
  N(2)-formyl-N(1)-(5-phospho-beta-D-ribosyl)glycinamide + L-glutamine + ATP + H2O = 2-formamido-N(1)-(5-O-phospho-beta-D-ribosyl)acetamidine + L-glutamate + ADP + phosphate + H(+)
- PurS, Phosphoribosylformylglycinamidine (FGAM) synthase, PurS subunit (COG1828; EC 6.3.5.3): WYH_RS05205 (WP_046902995.1, 79 aa)
  N(2)-formyl-N(1)-(5-phospho-beta-D-ribosyl)glycinamide + L-glutamine + ATP + H2O = 2-formamido-N(1)-(5-O-phospho-beta-D-ribosyl)acetamidine + L-glutamate + ADP + phosphate + H(+)
- PurM, Phosphoribosylaminoimidazole (AIR) synthetase (COG0150; EC 6.3.3.1): WYH_RS05510 (WP_046903041.1, 365 aa)
  2-formamido-N(1)-(5-O-phospho-beta-D-ribosyl)acetamidine + ATP = 5-amino-1-(5-phospho-beta-D-ribosyl)imidazole + ADP + phosphate + H(+)
- PurK, Phosphoribosylaminoimidazole carboxylase (NCAIR synthetase) (COG0026; EC 6.3.4.18): WYH_RS11690 (WP_046903976.1, 350 aa)
  5-amino-1-(5-phospho-beta-D-ribosyl)imidazole + hydrogencarbonate + ATP = 5-carboxyamino-1-(5-phospho-D-ribosyl)imidazole + ADP + phosphate + 2 H(+)
- PurE, Phosphoribosylcarboxyaminoimidazole (NCAIR) mutase (COG0041; EC 5.4.99.18): WYH_RS11695 (WP_046903977.1, 161 aa)
  5-carboxyamino-1-(5-phospho-D-ribosyl)imidazole + H(+) = 5-amino-1-(5-phospho-D-ribosyl)imidazole-4-carboxylate
- PurC, Phosphoribosylaminoimidazole-succinocarboxamide (SAICAR) synthase (COG0152; EC 6.3.2.6): WYH_RS05195 (WP_046902994.1, 267 aa)
  5-amino-1-(5-phospho-D-ribosyl)imidazole-4-carboxylate + L-aspartate + ATP = (2S)-2-[5-amino-1-(5-phospho-beta-D-ribosyl)imidazole-4-carboxamido]succinate + ADP + phosphate + 2 H(+)
- PurB, Adenylosuccinate lyase (COG0015; EC 4.3.2.2): WYH_RS00940 (WP_046902335.1, 436 aa)
  (1) N(6)-(1,2-dicarboxyethyl)-AMP = fumarate + AMP. (2) (2S)-2-[5-amino-1-(5-phospho-beta-D-ribosyl)imidazole-4-carboxamido]succinate = 5-amino-1-(5-phospho-beta-D-ribosyl)imidazole-4-carboxamide + fumarate
- PurH, Phosphoribosylaminoimidazolecarboxamide formyltransferase (AICAR transformylase) (COG0138; EC 2.1.2.3): WYH_RS02080 (WP_046902510.1, 1108 aa), WYH_RS10695 (WP_046903828.1, 540 aa)
  (6R)-10-formyltetrahydrofolate + 5-amino-1-(5-phospho-beta-D-ribosyl)imidazole-4-carboxamide = 5-formamido-1-(5-phospho-D-ribosyl)imidazole-4-carboxamide + (6S)-5,6,7,8-tetrahydrofolate
- GuaB, IMP dehydrogenase/GMP reductase (COG0516; EC 1.1.1.205): WYH_RS01350 (WP_046902397.1, 483 aa)
  IMP + NAD(+) + H2O = XMP + NADH + H(+)
- GuaA1, GMP synthase, glutamine amidotransferase domain (COG0518; EC 6.3.5.2): WYH_RS10045 (WP_046903723.1, 524 aa)
  XMP + L-glutamine + ATP + H2O = GMP + L-glutamate + AMP + diphosphate + 2 H(+)
- GuaA2, GMP synthase, PP-ATPase domain/subunit (COG0519; EC 6.3.5.2): WYH_RS10045 (WP_046903723.1, 524 aa)
  XMP + L-glutamine + ATP + H2O = GMP + L-glutamate + AMP + diphosphate + 2 H(+)
Not found in this genome: PurT (COG0027), PurP (COG1759), PurO (COG3363), PurA (COG0104)

Pathway or system: Purine biosynthesis.
